# Sulfur metabolism - Dendrobates tinctorius (dyeing poison frog)
KEGG pathway dtc00920
Organism: Dendrobates tinctorius (dyeing poison frog) (Eukaryotes > Animals > Amphibians > Anura)
Derived from the reference map by orthology, which does not show that the pathway is active here.
Class: Metabolism > Energy metabolism

Sulfur is an essential element for life and the metabolism of organic sulfur compounds plays an important role in the global sulfur cycle. Sulfur occurs in various oxidation states ranging from +6 in sulfate to -2 in sulfide (H2S). Sulfate reduction can occur in both an energy consuming assimilatory pathway and an energy producing dissimilatory pathway. The assimilatory pathway, which is found in a wide range of organisms, produces reduced sulfur compounds for the biosynthesis of S-containing amino acids and does not lead to direct excretion of sulfide. In the dissimilatory pathway, which is restricted to obligatory anaerobic bacterial and archaeal lineages, sulfate (or sulfur) is the terminal electron acceptor of the respiratory chain producing large quantities of inorganic sulfide. Both pathways start from the activation of sulfate by reaction with ATP to form adenylyl sulfate (APS). In the assimilatory pathway APS is converted to 3'-phosphoadenylyl sulfate (PAPS) and then reduced to sulfite, and sulfite is further reduced to sulfide by the assimilatory sulfite reductase. In the dissimilatory pathway APS is directly reduced to sulfite, and sulfite is further reduced to sulfide by the dissimilatory sulfite reductase. The capacity for oxidation of sulfur is quite widespread among bacteria and archaea, comprising phototrophs and chemolithoautotrophs. The SOX (sulfur-oxidation) system is a well-known sulfur oxidation pathway and is found in both photosynthetic and non-photosynthetic sulfur-oxidizing bacteria. Green sulfur bacteria and purple sulfur bacteria carry out anoxygenic photosynthesis with reduced sulfur compounds such as sulfide and elemental sulfur, as well as thiosulfate (in some species with the SOX system), as the electron donor for photoautotrophic growth. In some chemolithoautotrophic sulfur oxidizers (such as Thiobacillus denitrificans), it has been suggested that dissimilatory sulfur reduction enzymes operate in the reverse direction, forming a sulfur oxidation pathway from sulfite to APS and then to sulfate.

Reactions
Sulfate <=> Adenylyl sulfate. ATP + Sulfate <=> Diphosphate + Adenylyl sulfate (R00529, EC 2.7.7.4). Catalysed by 3'-phosphoadenosine 5'-phosphosulfate synthase: PAPSS2 (141051303), PAPSS1 (141086116).
Adenylyl sulfate => 3'-Phosphoadenylyl sulfate. ATP + Adenylyl sulfate <=> ADP + 3'-Phosphoadenylyl sulfate (R00509, EC 2.7.1.25). Catalysed by 3'-phosphoadenosine 5'-phosphosulfate synthase: PAPSS2, PAPSS1.
3'-Phosphoadenylyl sulfate => Adenylyl sulfate. 3'-Phosphoadenylyl sulfate + H2O <=> Adenylyl sulfate + Orthophosphate (R00508, EC 3.1.3.7). Catalysed by 3'(2'), 5'-bisphosphate nucleotidase: BPNT1 (141060526); Golgi-resident PAP phosphatase: BPNT2 (141096996).
Sulfite => Sulfate. Sulfite + Oxygen + H2O <=> Sulfate + Hydrogen peroxide (R00533, EC 1.8.3.1). Catalysed by sulfite oxidase: SUOX (141055568).
Hydrogen sulfide => S-Sulfanylglutathione. Hydrogen sulfide + Glutathione + Quinone <=> S-Sulfanylglutathione + Hydroquinone (R11929, EC 1.8.5.8). Catalysed by eukaryotic sulfide quinone oxidoreductase: SQOR (141084077).
S-Sulfanylglutathione => Sulfite. S-Sulfanylglutathione + Oxygen + H2O <=> Glutathione + Sulfite (R08678, EC 1.13.11.18). Catalysed by sulfur dioxygenase: ETHE1 (141085362).
Methanethiol => Hydrogen sulfide. Methanethiol + Oxygen + H2O <=> Hydrogen sulfide + Formaldehyde + Hydrogen peroxide (R01851, EC 1.8.3.4). Catalysed by methanethiol oxidase: SELENBP1 (141055713).
Thiosulfate => Sulfite. Thiosulfate + Cyanide ion <=> Sulfite + Thiocyanate (R01931, EC 2.8.1.1). Catalysed by thiosulfate/3-mercaptopyruvate sulfurtransferase: MPST (141088313), 141088315.
